Pathway: D-Amino acid metabolism - Oenanthe melanoleuca (Eastern black-eared wheatear)
KEGG pathway oma00470
Organism: Oenanthe melanoleuca (Eastern black-eared wheatear) (Eukaryotes > Animals > Birds > Passeriformes)
Projected from a reference pathway through KEGG orthologs, so not all of it need apply to this organism.
Class: Metabolism > Metabolism of other amino acids

## Reactions
* cis-4-Hydroxy-D-proline => 1-Pyrroline-4-hydroxy-2-carboxylate. cis-4-Hydroxy-D-proline + Oxygen <=> 1-Pyrroline-4-hydroxy-2-carboxylate + Hydrogen peroxide (R04221, EC 1.4.3.3). Catalysed by D-amino-acid oxidase: DAO (130259534).
* D-Ornithine => 5-Amino-2-oxopentanoic acid. D-Ornithine + H2O + Oxygen <=> 5-Amino-2-oxopentanoic acid + Ammonia + Hydrogen peroxide (R02457, EC 1.4.3.3). Catalysed by D-amino-acid oxidase: DAO.
* D-Arginine => 5-Guanidino-2-oxopentanoate. D-Arginine + H2O + Oxygen <=> 5-Guanidino-2-oxopentanoate + Ammonia + Hydrogen peroxide (R02923, EC 1.4.3.3). Catalysed by D-amino-acid oxidase: DAO.
* D-Aspartate => Oxaloacetate. D-Aspartate + H2O + Oxygen <=> Oxaloacetate + Ammonia + Hydrogen peroxide (R00359, EC 1.4.3.1). Catalysed by D-aspartate oxidase: DDO (130251110).
* D-Glutamine => D-Glutamate. D-Glutamine + H2O <=> D-Glutamate + Ammonia (R01579, EC 3.5.1.2). Catalysed by glutaminase: GLS (130255274).
* D-Glutamate => 5-Oxo-D-proline. D-Glutamate <=> 5-Oxo-D-proline + H2O (R01583, EC 4.2.1.48). Catalysed by D-glutamate cyclase: DGLUCY (130254191).
* L-Serine <=> D-Serine (R00589, EC 5.1.1.18). Catalysed by serine racemase: SRR (130260784).
* D-Serine <=> Pyruvate. D-Serine <=> Pyruvate + Ammonia (R00221, EC 4.3.1.18). Catalysed by D-serine ammonia-lyase: 130249804.
* D-Proline => 1-Pyrroline-2-carboxylate. D-Proline + Oxygen <=> 1-Pyrroline-2-carboxylate + Hydrogen peroxide (R02894, EC 1.4.3.3). Catalysed by D-amino-acid oxidase: DAO.
